Organism: Pisum sativum
Source: MapMan bin assignment (PLAZA 5.0)

Genes assigned to this bin (1):
- Psat0s3618g0080

MapMan bin: Protein homeostasis > protein quality control > ribosome-associated chaperone activities > co-chaperone (Jjj1)
Identifier: 19.1.2.2
Parent bin: Protein homeostasis > protein quality control > ribosome-associated chaperone activities
